EMBL GEMs Myroides odoratus DSM 2801: Valine, leucine and isoleucine degradation
Organism: Myroides odoratus DSM 2801
5 reactions and 3 genes.
The model file names no subsystems; reactions are grouped by the subsystem or pathway that their identifiers have in BiGG, VMH, KEGG or MetaCyc, so a group may be only a fragment of its pathway.

- H2O + 2-Methylprop-2-enoyl-CoA => (S)-3-Hydroxyisobutyryl-CoA in the cytosol. 3-hydroxyacyl-CoA dehydratase (3-hydroxyisobutyryl-CoA) (mitochondria) (EC 4.2.1.17), no gene assigned.
- H2O + Trans-2-Methylbut-2-enoyl-CoA <=> (S)-3-Hydroxy-2-methylbutyryl-CoA in the cytosol. 2 Methylprop 2 enoyl CoA  2 Methylbut 2 enoyl CoA (EC 4.2.1.17), no gene assigned.
- NAD+ + (S)-3-Hydroxy-2-methylbutyryl-CoA <=> H+ + NADH + 2-Methyl-3-acetoacetyl-CoA in the cytosol. 3 hydroxyacyl CoA dehydrogenase  2 Methylacetoacetyl CoA (EC 1.1.1.35), encoded by I6I88_RS07885 [WP_002992303_1].
- CoA + 2-Methyl-3-acetoacetyl-CoA => Acetyl-CoA + Propanoyl-CoA in the cytosol. 2-Methylacetyl-CoA thiolase (EC 2.3.1.9), encoded by I6I88_RS08815 [WP_002984975_1] or I6I88_RS07880 [WP_002992301_1].
- (S)-3-Methyl-2-oxopentanoate + CoA + NAD+ => CO2 + NADH + 2-Methylbutanoyl-CoA in the cytosol. 2-oxoisovalerate dehydrogenase (acylating; 3-methyl-2-oxopentanoate) (EC 1.2.1.25), no gene assigned.

Genes: I6I88_RS07885, I6I88_RS08815, I6I88_RS07880